DUMP biosynthesis in Aurantiacibacter rhizosphaerae

Class: Pyrimidine metabolism. Proteins placed by automatic annotation (unreviewed entries).

Sub-pathway: dUMP from dCTP (dUTP route)
Step 1 of 2: dCTP deaminase (EC 3.5.4.13). Genes: dcd (GRF63_01550, A0A844XAB3)
  dCTP + H2O + H(+) = dUTP + NH4(+) [RHEA:22680]
Step 2 of 2: dUTP diphosphatase (EC 3.6.1.23). Genes: dut (GRF63_03905, A0A844XB82)
  dUTP + H2O = dUMP + diphosphate + H(+) [RHEA:10248]
